RNA processing > pre-mRNA splicing > U1/U2/U4/U5-associated Sm accessory ribonucleoprotein complex > component Sm-B
Lactuca sativa, MapMan bin assignment (PLAZA 5.0)

Identifier: 16.2.2.1
Parent bin: RNA processing > pre-mRNA splicing > U1/U2/U4/U5-associated Sm accessory ribonucleoprotein complex

Genes assigned to this bin (3):
- Lsat_1_v5_gn_2_112821
- Lsat_1_v5_gn_8_16800
- Lsat_1_v5_gn_8_20501
